# Methane metabolism - Epilithonimonas zeae
KEGG pathway eze00680
Organism: Epilithonimonas zeae (Prokaryotes > Bacteria > Bacteroidota > Epilithonimonas)
The steps and any description are KEGG's general ones. This genome's genes are matched to them by orthology.
Class: Metabolism > Energy metabolism

Serine biosynthesis, glycerate-3P => serine (module M00020, partly present)
(1) 3-Phospho-D-glycerate => 3-Phosphonooxypyruvate. 3-Phospho-D-glycerate + NAD+ <=> 3-Phosphonooxypyruvate + NADH + H+ (R01513, EC 1.1.1.95). Catalysed by D-3-phosphoglycerate dehydrogenase / 2-oxoglutarate reductase: KI430_03755, KI430_06805, KI430_10790.
(2) 3-Phosphonooxypyruvate => O-Phospho-L-serine. O-Phospho-L-serine + 2-Oxoglutarate <=> 3-Phosphonooxypyruvate + L-Glutamate (R04173, EC 2.6.1.52). Catalysed by phosphoserine aminotransferase: serC (KI430_03750).
(3) O-Phospho-L-serine => L-Serine. Reaction R00582. No gene is listed for this step.

Formaldehyde assimilation, xylulose monophosphate pathway (module M00344, partly present)
(1) Formaldehyde => Glycerone. Reaction R01440. No gene is listed for this step.
(2) Glycerone => Glycerone phosphate. Reaction R01011. No gene is listed for this step.
(3) Glycerone phosphate <=> D-Fructose 1,6-bisphosphate. D-Fructose 1,6-bisphosphate <=> Glycerone phosphate + D-Glyceraldehyde 3-phosphate (R01068, EC 4.1.2.13). Catalysed by fructose-bisphosphate aldolase, class II: fbaA (KI430_13400).
(4) D-Fructose 1,6-bisphosphate => D-Fructose 6-phosphate. D-Fructose 1,6-bisphosphate + H2O <=> D-Fructose 6-phosphate + Orthophosphate (R00762, EC 3.1.3.11). Catalysed by fructose-1,6-bisphosphatase I: fbp (KI430_17485).

Further reactions
* Glycine => L-Serine. 5,10-Methylenetetrahydrofolate + Glycine + H2O <=> Tetrahydrofolate + L-Serine (R00945, EC 2.1.2.1). Catalysed by glycine hydroxymethyltransferase: KI430_10440.
* 2-Phospho-D-glycerate <=> Phosphoenolpyruvate. 2-Phospho-D-glycerate <=> Phosphoenolpyruvate + H2O (R00658, EC 4.2.1.11). Catalysed by enolase 1/2/3: eno (KI430_11620).
* Phosphoenolpyruvate => Oxaloacetate. Orthophosphate + Oxaloacetate <=> H2O + Phosphoenolpyruvate + CO2 (R00345, EC 4.1.1.31). Catalysed by phosphoenolpyruvate carboxylase: KI430_01505.
* Oxaloacetate => (S)-Malate. (S)-Malate + NAD+ <=> Oxaloacetate + NADH + H+ (R00342, EC 1.1.1.37). Catalysed by malate dehydrogenase: KI430_07330.
* Acetate <=> Acetyl-CoA. ATP + Acetate + CoA <=> AMP + Diphosphate + Acetyl-CoA (R00235, EC 6.2.1.1). Catalysed by acetyl-CoA synthetase: acs (KI430_17720).
* (2R)-3-Sulfolactate => 3-Sulfopyruvate. (2R)-3-Sulfolactate + NAD+ <=> 3-Sulfopyruvate + NADH + H+ (R07136, EC 1.1.1.37). Catalysed by malate dehydrogenase: KI430_07330.
* D-Fructose 6-phosphate => D-Fructose 1,6-bisphosphate. ATP + D-Fructose 6-phosphate <=> ADP + D-Fructose 1,6-bisphosphate (R00756, EC 2.7.1.11). Catalysed by 6-phosphofructokinase 1: pfkA (KI430_07335).
* L-Serine => 5,10-Methylenetetrahydromethanopterin. L-Serine + 5,6,7,8-Tetrahydromethanopterin <=> 5,10-Methylenetetrahydromethanopterin + Glycine + H2O (R09099, EC 2.1.2.1). Catalysed by glycine hydroxymethyltransferase: KI430_10440.
* 2-Phospho-D-glycerate <=> 3-Phospho-D-glycerate (R01518, EC 5.4.2.12). Catalysed by 2,3-bisphosphoglycerate-independent phosphoglycerate mutase: gpmI (KI430_07690).
